# Cellular respiration > oxidative phosphorylation > NADH dehydrogenase complex > non-core modules > component NDUFC2/B14.5b

Organism: Lotus japonicus
Source: MapMan bin assignment (MapMan store resource 543)

Genes assigned to this bin (1):
- lotjagi4g1v0018500

Identifier: 2.4.1.4.7
Parent bin: Cellular respiration > oxidative phosphorylation > NADH dehydrogenase complex > non-core modules
